A KEGG organism pathway
Organism: Mycobacterium avium 104 (Prokaryotes > Bacteria > Actinomycetota > Mycobacterium)
Genes are placed on KEGG's reference pathway by orthology. The organism may not use every step.

## Genes
  MAV_0385: N-acetylmuramoyl-L-alanine amidase [K01448; EC 3.5.1.28]
  MAV_2168: N-acetylmuramoyl-L-alanine amidase [K01448; EC 3.5.1.28]
  MAV_5303: putative N-acetylmuramoyl-L-alanine amidase [K01448; EC 3.5.1.28]
  MAV_1366: Trypsin [K04771; EC 3.4.21.107]
  MAV_0013: peptidyl-prolyl cis-trans isomerase B [K03767; EC 5.2.1.8]

Name of this pathway: Cationic antimicrobial peptide (CAMP) resistance - Mycobacterium avium 104
KEGG pathway mav01503
Class: Human Diseases > Drug resistance: antimicrobial
